Inorganic Ion Transport and Metabolism in Pseudonocardia sp. EC080619-01
Subsystem of KBase model GCF_001420995.1, a genome-scale metabolic model of Pseudonocardia sp. EC080619-01. It holds 12 reactions and 30 genes.
The model file names no subsystems; reactions are grouped by the subsystem or pathway that their identifiers have in BiGG, VMH, KEGG or MetaCyc, so a group may be only a fragment of its pathway.

reaction | equation | compartment | EC | gene rule | PMID
nitrite transport in via proton symport, reversible | H+ [extracellular space] + Nitrite [extracellular space] <=> H+ [cytosol] + Nitrite [cytosol] | several | - | AD017_RS08675 and AD017_RS04290 and AD017_RS03305 | -
Cadmium-translocating P-type ATPase | H2O [cytosol] + ATP [cytosol] + Cd2+ [cytosol] => ADP [cytosol] + Phosphate [cytosol] + H+ [cytosol] + Cd2+ [extracellular space] | several | 3.6.3.3, 3.6.3.46, 3.A.3.-.- | AD017_RS14385 and AD017_RS20565 and AD017_RS07530 and AD017_RS29560 and AD017_RS30120 and AD017_RS11935 and AD017_RS30125 and AD017_RS11165 | -
FMNH2-dependent monooxygenase (sulfoacetate) | O2 + FMNH2 + Sulfoacetate => H2O + Glyoxalate + FMN + H+ + Sulfite | cytosol | - | AD017_RS21945 and AD017_RS22120 and AD017_RS30490 and AD017_RS22095 and AD017_RS31405 | -
phosphate-transporting ATPase | H2O [cytosol] + ATP [cytosol] + Phosphate [extracellular space] <=> ADP [cytosol] + 2 Phosphate [cytosol] + H+ [cytosol] | several | 3.6.3.27, 3.A.1.7.-, 7.3.2.1 | AD017_RS11180 and AD017_RS11185 and AD017_RS11170 and AD017_RS11175 | -
zinc transport via ABC system | H2O [cytosol] + ATP [cytosol] + Zn2+ [extracellular space] => ADP [cytosol] + Phosphate [cytosol] + Zn2+ [cytosol] + H+ [cytosol] | several | 3.A.1.15.-, 7.2.2.s | AD017_RS27265 and AD017_RS15105 and AD017_RS15100 and AD017_RS15095 and AD017_RS27275 and AD017_RS27270 | -
K(+)-importing ATPase | H2O [cytosol] + ATP [cytosol] + K+ [extracellular space] => ADP [cytosol] + Phosphate [cytosol] + H+ [cytosol] + K+ [cytosol] | several | 3.6.3.10, 3.6.3.12, 7.2.2.d | AD017_RS05920 or AD017_RS05915 or AD017_RS05925 | -
FMN-dependent monooxygenase (taurine) | O2 + Taurine + FMNH2 => H2O + FMN + H+ + Sulfite + Aminoacetaldehyde | cytosol | 1.14.14.5 | AD017_RS21945 and AD017_RS22120 and AD017_RS30490 and AD017_RS22095 and AD017_RS31405 | -
sulfate-transporting ATPase | H2O [cytosol] + ATP [cytosol] + Sulfate [extracellular space] => ADP [cytosol] + Phosphate [cytosol] + Sulfate [cytosol] + H+ [cytosol] | several | 3.6.3.25 | AD017_RS21505 | -
ATP phosphohydrolase (ferric-ion-transporting) | H2O [cytosol] + ATP [cytosol] + fe3 [extracellular space] => ADP [cytosol] + Phosphate [cytosol] + H+ [cytosol] + fe3 [cytosol] | several | 3.6.3.30, 7.2.2.e | - | -
Mercury (Hg+2) ABC transporter | H2O [cytosol] + ATP [cytosol] + Hg2+ [cytosol] => ADP [cytosol] + Phosphate [cytosol] + H+ [cytosol] + Hg2+ [extracellular space] | several | - | AD017_RS14385 and AD017_RS20565 and AD017_RS07530 and AD017_RS29560 and AD017_RS30120 and AD017_RS11935 and AD017_RS30125 and AD017_RS11165 | -
FMNH2-dependent monooxygenase (ethanesulfonate) | O2 + FMNH2 + ethanesulfonate => H2O + FMN + H+ + Acetaldehyde + Sulfite | cytosol | - | AD017_RS21945 and AD017_RS22120 and AD017_RS30490 and AD017_RS22095 and AD017_RS31405 | -
FMNH2-dependent monooxygenase | O2 + FMNH2 + Isethionate => H2O + FMN + H+ + Sulfite + Glycolaldehyde | cytosol | 1.14.14.5 | AD017_RS21945 and AD017_RS22120 and AD017_RS30490 and AD017_RS22095 and AD017_RS31405 | -